Organism: Oryza australiensis

Inferred computationally, by protein orthology, from the curated rice pathway; names of forms and residue numbers follow that pathway's proteins.

Steps in order:

Step 1: Anthranilate synthase
L-Gln + chorismate -> L-Glu + PYR + anthranilate
Compartment: chloroplast
Enzyme or catalyst: anthranilate synthase, anthranilate synthase activity (EC 4.1.3.27)
Where:
  L-Gln = L-glutamine zwitterion
  chorismate = chorismic acid
  L-Glu = L-glutamate(1-)
  PYR = pyruvate
  anthranilate = anthranilic acid
  anthranilate synthase = complex of anthranilate synthase alpha subunit, AuLcomp4666_c0_seq1
  anthranilate synthase alpha subunit = any of Homologues of anthranilate synthase alpha-subunit (Os03g0264400), Homologues of Anthranilate synthase alpha-subunit (Os03g0826500)
  Homologues of anthranilate synthase alpha-subunit (Os03g0264400) = any of AuLcomp9913_c0_seq1, AuLcomp187485_c0_seq1, AuLcomp9914_c0_seq1, AuLcomp187145_c0_seq1
  Homologues of Anthranilate synthase alpha-subunit (Os03g0826500) = any of AuLcomp26773_c0_seq1, AuLcomp26781_c0_seq1
Followed by: step 2

Step 2: Anthranilate phosphoribosyltransferase
PRPP + anthranilate -> N-(5'-phosphoribosyl)-anthranilate + PPi
Compartment: chloroplast
Enzyme or catalyst: anthranilate phosphoribosyltransferase, anthranilate phosphoribosyltransferase activity (EC 2.4.2.18)
Where:
  PRPP = 5-O-phosphono-alpha-D-ribofuranosyl diphosphate
  N-(5'-phosphoribosyl)-anthranilate = N-(5-phospho-beta-D-ribosyl)anthranilic acid
  anthranilate phosphoribosyltransferase = any of AuLcomp27629_c0_seq1, Homologues of anthranilate phosphoribosyltransferase (Os03g0126000)
  Homologues of anthranilate phosphoribosyltransferase (Os03g0126000) = any of AuLcomp50958_c0_seq1, AuLcomp9120_c0_seq1, AuLcomp9122_c0_seq1, AuLcomp50959_c0_seq1
Followed by: step 3

Step 3: Phosphoribosylanthranilate isomerase
N-(5'-phosphoribosyl)-anthranilate -> 1-(o-carboxyphenylamino)-1'-deoxyribulose-5'-phosphate
Compartment: chloroplast
Enzyme or catalyst: Homologues of phosphoribosylanthranilate isomerase (Os02g0266000), phosphoribosylanthranilate isomerase activity (EC 5.3.1.24)
Where:
  1-(o-carboxyphenylamino)-1'-deoxyribulose-5'-phosphate = 1-(2-carboxyphenylamino)-1-deoxy-D-ribulose 5-phosphate
  Homologues of phosphoribosylanthranilate isomerase (Os02g0266000) = any of AuLcomp19281_c0_seq2, AuLcomp19276_c0_seq2
Followed by: step 4

Step 4: indole-3-glycerol-phosphate synthase
1-(o-carboxyphenylamino)-1'-deoxyribulose-5'-phosphate -> CO2 + H2O + indole-3-glycerol-phosphate
Compartment: chloroplast
Enzyme or catalyst: Homologues of indole-3-glycerol phosphate synthase (Os09g0255400), indole-3-glycerol-phosphate synthase activity (EC 4.1.1.48)
Where:
  indole-3-glycerol-phosphate = 1-C-(indol-3-yl)glycerol 3-phosphate
  Homologues of indole-3-glycerol phosphate synthase (Os09g0255400) = any of AuLcomp4654_c0_seq1, AuLcomp55056_c0_seq1, AuLcomp54976_c0_seq1, AuLcomp4655_c0_seq1, AuLcomp10519_c0_seq1, AuLcomp10518_c0_seq1
Followed by: step 5

Step 5: Indole-3-glycerol-phosphate lyase
indole-3-glycerol-phosphate -> D-glyceraldehyde-3-phosphate + indole
Compartment: chloroplast
Enzyme or catalyst: tryptophan synthase, indole-3-glycerol-phosphate lyase activity (EC 4.1.2.8)
Where:
  D-glyceraldehyde-3-phosphate = glyceraldehyde 3-phosphate
  indole = 1H-indole
  tryptophan synthase = complex of Homologues of Tryptophan synthase alpha-subunit (Os07g0182100), AuLcomp12848_c0_seq1
  Homologues of Tryptophan synthase alpha-subunit (Os07g0182100) = any of AuLcomp4775_c0_seq1, AuLcomp4776_c0_seq1
Followed by: step 6

Step 6: Tryptophan synthase
L-Ser + indole -> H2O + L-Trp
Compartment: chloroplast
Enzyme or catalyst: tryptophan synthase, tryptophan synthase activity (EC 4.2.1.20)
Where:
  L-Ser = L-serine zwitterion
  L-Trp = L-tryptophan zwitterion

Genes (23): AuLcomp10518_c0_seq1, AuLcomp10519_c0_seq1, AuLcomp12848_c0_seq1, AuLcomp187145_c0_seq1, AuLcomp187485_c0_seq1, AuLcomp19276_c0_seq2, AuLcomp19281_c0_seq2, AuLcomp26773_c0_seq1, AuLcomp26781_c0_seq1, AuLcomp27629_c0_seq1, AuLcomp4654_c0_seq1, AuLcomp4655_c0_seq1, AuLcomp4666_c0_seq1, AuLcomp4775_c0_seq1, AuLcomp4776_c0_seq1, AuLcomp50958_c0_seq1, AuLcomp50959_c0_seq1, AuLcomp54976_c0_seq1, AuLcomp55056_c0_seq1, AuLcomp9120_c0_seq1, AuLcomp9122_c0_seq1, AuLcomp9913_c0_seq1, AuLcomp9914_c0_seq1

Pathway: Tryptophan biosynthesis
Plant Reactome R-OAU-1119494; GO: L-tryptophan biosynthetic process (GO:0000162)

Part of: Amino acid biosynthesis